Organism: Boechera stricta
Source: PlantRegMap
Method: promoter motif matches that lie in conserved elements or pass the FunTFBS conservation filter

Targets with a functional binding site (FunTFBS) (79):
Bostr.0568s0154 Bostr.0568s0459 Bostr.0597s0187 Bostr.0697s0055 Bostr.10089s0014 Bostr.10089s0018 Bostr.10273s0234 Bostr.10273s0367 Bostr.10689s0094 Bostr.12302s0141 Bostr.13671s0123 Bostr.14419s0045 Bostr.1460s0124 Bostr.1460s0202 Bostr.15654s0004 Bostr.15697s0007 Bostr.17775s0019 Bostr.18351s0439 Bostr.18473s0112 Bostr.18473s0193 Bostr.19424s0777 Bostr.19424s1061 Bostr.20129s0043 Bostr.2128s0101 Bostr.2128s0172
Bostr.22157s0101 Bostr.23794s0453 Bostr.23794s0475 Bostr.23794s0567 Bostr.23794s0867 Bostr.24513s0184 Bostr.24513s0217 Bostr.25219s0546 Bostr.25219s0559 Bostr.25463s0146 Bostr.25494s0015 Bostr.25542s0227 Bostr.25849s0016 Bostr.25849s0018 Bostr.26527s0051 Bostr.26527s0216 Bostr.26527s0334 Bostr.26613s0008 Bostr.26675s0133 Bostr.26675s0314 Bostr.26675s0387 Bostr.26833s0051 Bostr.26833s0420 Bostr.26833s0733 Bostr.26959s0047
Bostr.27991s0094 Bostr.28243s0060 Bostr.28625s0279 Bostr.2902s0037 Bostr.2902s0038 Bostr.29827s0110 Bostr.30275s0109 Bostr.3148s0072 Bostr.3148s0143 Bostr.3148s0232 Bostr.3288s0122 Bostr.3288s0141 Bostr.4824s0044 Bostr.4824s0045 Bostr.5325s0008 Bostr.5325s0018 Bostr.5763s0033 Bostr.6251s0127 Bostr.6251s0151 Bostr.6864s0158 Bostr.6864s0168 Bostr.7128s0223 Bostr.7128s0224 Bostr.7128s0289 Bostr.7867s0737
Bostr.7867s0753 Bostr.7867s1229 Bostr.7903s0133 Bostr.9345s0067

Targets with a motif in a conserved element (249):
Bostr.28794s0021, Bostr.13671s0396, Bostr.2570s0209, Bostr.0556s0373, Bostr.0556s0773, Bostr.26527s0103, Bostr.6864s0106, Bostr.23794s0705, Bostr.30275s0184, Bostr.10064s0041, Bostr.0568s0411, Bostr.7867s1366, Bostr.25993s0107, Bostr.0556s0396, Bostr.26833s0373, Bostr.2128s0149, Bostr.15774s0327, Bostr.6864s0205, Bostr.7867s1573, Bostr.29223s0199, Bostr.18351s0444, Bostr.7128s0379, Bostr.7867s0693, Bostr.2902s0247, Bostr.13129s0379,
Bostr.7903s0139, Bostr.26959s0017, Bostr.19046s0033, Bostr.26833s0549, Bostr.10199s0132, Bostr.15697s0224, Bostr.10689s0135, Bostr.27991s0196, Bostr.29246s0025, Bostr.7903s0014, Bostr.30275s0317, Bostr.23794s0098, Bostr.25993s0419, Bostr.25463s0016, Bostr.13671s0161, Bostr.15697s0094, Bostr.7867s1235, Bostr.22252s0277, Bostr.26675s0098, Bostr.19424s0362, Bostr.7867s0220, Bostr.2570s0301, Bostr.0568s0152, Bostr.22252s0282, Bostr.20129s0424,
Bostr.28625s0145, Bostr.22252s0012, Bostr.23794s0413, Bostr.2570s0048, Bostr.20505s0098, Bostr.7365s0014, Bostr.2902s0312, Bostr.3288s0047, Bostr.0556s0655, Bostr.29044s0064, Bostr.19424s0421, Bostr.26833s0422, Bostr.3288s0110, Bostr.26833s0440, Bostr.13129s0189, Bostr.7128s0528, Bostr.13129s0458, Bostr.12659s0056, Bostr.13129s0134, Bostr.25219s0126, Bostr.7867s0602, Bostr.20129s0278, Bostr.29223s0015, Bostr.25463s0211, Bostr.12302s0083,
Bostr.20129s0328, Bostr.29827s0290, Bostr.20129s0450, Bostr.26527s0474, Bostr.0568s0122, Bostr.7128s0697, Bostr.7200s0114, Bostr.5022s0052, Bostr.0124s0194, Bostr.7200s0045, Bostr.3148s0082, Bostr.25993s0176, Bostr.7867s1268, Bostr.25542s0102, Bostr.6864s0040, Bostr.3359s0163, Bostr.27895s0052, Bostr.10273s0384, Bostr.26675s0422, Bostr.25993s0372, Bostr.18351s0015, Bostr.20129s0463, Bostr.6864s0074, Bostr.7867s0987, Bostr.29827s0016,
Bostr.26527s0091, Bostr.15697s0314, Bostr.20910s0002, Bostr.30057s0024, Bostr.26833s0831, Bostr.23794s0443, Bostr.30057s0006, Bostr.12659s0287, Bostr.26833s0545, Bostr.24513s0101, Bostr.6251s0042, Bostr.6864s0202, Bostr.10689s0037, Bostr.2902s0159, Bostr.26675s0215, Bostr.22157s0096, Bostr.10273s0032, Bostr.3640s0076, Bostr.12659s0206, Bostr.2902s0170, Bostr.2902s0173, Bostr.7867s0228, Bostr.12659s0158, Bostr.13158s0184, Bostr.20129s0080,
Bostr.19424s0024, Bostr.25993s0300, Bostr.0568s0569, Bostr.2983s0103, Bostr.20129s0382, Bostr.23794s0590, Bostr.15697s0218, Bostr.26959s0074, Bostr.20055s0073, Bostr.10199s0025, Bostr.26527s0352, Bostr.10689s0136, Bostr.7867s1361, Bostr.12659s0164, Bostr.10689s0054, Bostr.15697s0246, Bostr.0697s0045, Bostr.15697s0039, Bostr.26833s0214, Bostr.7867s1544, Bostr.29514s0023, Bostr.0568s0243, Bostr.11793s0068, Bostr.23794s0646, Bostr.26833s0466,
Bostr.2570s0244, Bostr.20055s0039, Bostr.26833s0376, Bostr.10273s0377, Bostr.7128s0280, Bostr.25219s0413, Bostr.30275s0054, Bostr.7867s0864, Bostr.20129s0237, Bostr.23794s0415, Bostr.25993s0311, Bostr.13208s0023, Bostr.19424s1101, Bostr.25993s0418, Bostr.7867s0888, Bostr.10040s0151, Bostr.0556s0017, Bostr.7867s0152, Bostr.13158s0200, Bostr.2983s0169, Bostr.18351s0121, Bostr.12659s0339, Bostr.7867s1537, Bostr.7867s1120, Bostr.10199s0080,
Bostr.7867s1428, Bostr.26833s0625, Bostr.26675s0421, Bostr.25542s0123, Bostr.10273s0483, Bostr.26527s0473, Bostr.30275s0337, Bostr.19424s0478, Bostr.20903s0056, Bostr.26527s0076, Bostr.25993s0371, Bostr.7867s1565, Bostr.10273s0417, Bostr.7867s1413, Bostr.13175s0070, Bostr.2983s0004, Bostr.30275s0339, Bostr.2021s0039, Bostr.24513s0073, Bostr.10199s0070, Bostr.10273s0156, Bostr.13158s0179, Bostr.23794s0670, Bostr.19424s0363, Bostr.2128s0108,
Bostr.1460s0107, Bostr.28625s0254, Bostr.3640s0141, Bostr.7867s1037, Bostr.2128s0031, Bostr.28794s0020, Bostr.26833s0267, Bostr.26833s0641, Bostr.19424s0272, Bostr.12659s0379, Bostr.7867s0367, Bostr.28625s0146, Bostr.7867s1234, Bostr.15654s0049, Bostr.12659s0414, Bostr.7867s0998, Bostr.13129s0047, Bostr.10199s0138, Bostr.30275s0110, Bostr.2902s0216, Bostr.7867s1110, Bostr.26833s0676, Bostr.13671s0257, Bostr.10273s0418, Bostr.2983s0195,
Bostr.11793s0090, Bostr.25993s0592, Bostr.27991s0046, Bostr.22252s0011, Bostr.9638s0058, Bostr.26527s0116, Bostr.2021s0034, Bostr.18351s0002, Bostr.7867s0764, Bostr.0124s0111, Bostr.19424s0565, Bostr.26527s0447, Bostr.3288s0129, Bostr.25219s0494, Bostr.2902s0326, Bostr.19424s0546, Bostr.2128s0131, Bostr.2570s0051, Bostr.29044s0043, Bostr.19424s0155, Bostr.26833s0007, Bostr.19424s0600, Bostr.3279s0029, Bostr.0597s0141

Regulon: Bostr.7128s0047 targets
